Lipopolysaccharide biosynthesis in Chitinophaga jiangningensis

Class: Bacterial outer membrane biogenesis. Proteins placed by automatic annotation (unreviewed entries).

Member: 3-deoxy-8-phosphooctulonate synthase (EC 2.5.1.55). Genes: SAMN05444266_10133 (A0A1M6V1W0)
  D-arabinose 5-phosphate + phosphoenolpyruvate + H2O = 3-deoxy-alpha-D-manno-2-octulosonate-8-phosphate + phosphate [RHEA:14053]
